A KEGG organism pathway
Organism: Vulpes lagopus (Arctic fox) (Eukaryotes > Animals > Mammals > Carnivora)
The steps and any description are KEGG's general ones. This genome's genes are matched to them by orthology.

[Interactions and regulation (reference wiring, genes placed by orthology)]
- ITPR1/ITPR3 is linked to NOS1 and CALML4 group (CALML4, CALM3, CALM2, CALM1, CALML5, CALML6, 121478795 [CALM], 121485677 [CALM], 121493375 [CALM], 121496486 [CALM]) via Calcium cation.
- CALML4 group activates CAMK2G group (CAMK2G, CAMK2A, CAMK2B, CAMK2D).
- CAMK2G group activates NOS1 by phosphorylation.
- CAMK2G group indirectly activates MAPK1/MAPK3.
- NOS1 is linked to MAPK1/MAPK3 and RASD1 via Nitric oxide.
- NOS1 binds NOS1AP.
- NOS1AP binds RASD1.
- RASD1 activates GNAI1 group (GNAI1, GNAI3, GNAI2, GNAO1, GNB1, GNB2, GNB3, GNB4, GNB5, GNG2, GNG3, GNG4, GNG5, GNG7, GNG8, GNG10, GNG11, GNG12, GNG14, GNG13, GNGT1, GNGT2, 121495222 [GNG5], 121494658 [GNG10]).
- GNAI1 group indirectly activates MAPK1/MAPK3.
- MAPK1/MAPK3 activates RPS6KA5 by phosphorylation.
- RPS6KA5 activates CREB1 by phosphorylation.
- CREB1 induces expression of PER1/PER2/PER3 and FOS.
- RYR1/RYR2/RYR3 is linked to NOS1 and CALML4 group via Calcium cation.
- L-Glutamate is linked to GRIA1 group (GRIA1, GRIA2, GRIA3, GRIA4) and GRIN1 group (GRIN1, GRIN2A, GRIN2B, GRIN2C, GRIN2D) (relation type not given).
- GRIN1 group is linked to NOS1 and CALML4 group via Calcium cation.
- GRIN1 group indirectly activates CACNA1G/CACNA1H/CACNA1I.
- CACNA1G/CACNA1H/CACNA1I is linked to NOS1 and CALML4 group via Calcium cation.
- GRIA1 group indirectly activates GRIN1 group.
- GRIN1 group indirectly activates CACNA1C/CACNA1D.
- CACNA1C/CACNA1D is linked to CALML4 group and NOS1 via Calcium cation.
- NOS1 is linked to GUCY1A1 group (GUCY1A1, GUCY1A2, GUCY1B1, 121476933 [GUCY1B]) via Nitric oxide.
- GUCY1A1 group is linked to PRKG1/PRKG2 via 3',5'-Cyclic GMP.
- PRKG1/PRKG2 indirectly activates CREB1.
- ADCYAP1 activates ADCYAP1R1.
- ADCYAP1R1 activates GNB1 group (GNB1, GNB2, GNB3, GNB4, GNB5, GNG2, GNG3, GNG4, GNG5, GNG7, GNG8, GNG10, GNG11, GNG12, GNG14, GNG13, GNGT1, GNGT2, 121477898 [GNAS], 121477899 [GNAS], 121495222 [GNG5], 121494658 [GNG10]).
- GNB1 group activates ADCY1 group (ADCY1, ADCY2, ADCY3, ADCY4, ADCY5, ADCY6, ADCY7, ADCY8, ADCY9, ADCY10, 121492610 [ADCY1], 121474318 [ADCY10]).
- ADCY1 group is linked to PRKACB/PRKACA via 3',5'-Cyclic AMP.
- PRKACB/PRKACA activates CREB1 by phosphorylation.
- PRKACB/PRKACA indirectly activates RPS6KA5.
- ADCYAP1R1 activates 121477898 [GNAS]/121477899 [GNAS].
- 121477898 [GNAS]/121477899 [GNAS] activates ADCY1 group.
- 121477898 [GNAS]/121477899 [GNAS] dissociates from GNB2 group (GNB1, GNB2, GNB3, GNB4, GNB5, GNG2, GNG3, GNG4, GNG5, GNG7, GNG8, GNG10, GNG11, GNG12, GNG14, GNG13, GNGT1, GNGT2, 121495222 [GNG5], 121494658 [GNG10]).
- GNB2 group indirectly activates MAPK1/MAPK3.
- RASD1 indirectly inhibits GNB2 group and PRKACB/PRKACA.
- Melatonin is linked to MTNR1B and MTNR1A (relation type not given).
- MTNR1B activates GNAI3 group (GNAI1, GNAI3, GNAI2, GNB1, GNB2, GNB3, GNB4, GNB5, GNG2, GNG3, GNG4, GNG5, GNG7, GNG8, GNG10, GNG11, GNG12, GNG14, GNG13, GNGT1, GNGT2, 121495222 [GNG5], 121494658 [GNG10]) and GNAQ group (GNAQ, GNB1, GNB2, GNB3, GNB4, GNB5, GNG2, GNG3, GNG4, GNG5, GNG7, GNG8, GNG10, GNG11, GNG12, GNG14, GNG13, GNGT1, GNGT2, 121495222 [GNG5], 121494658 [GNG10]).
- GNAI3 group inhibits ADCY1 group.
- GNAQ group activates PLCB3 group (PLCB3, PLCB2, PLCB1, PLCB4).
- PLCB3 group is linked to PRKCA/PRKCB/PRKCG via Diacylglycerol.
- MTNR1A activates GNAI3 group.
- GNAI3 group activates KCNJ6/KCNJ9/KCNJ5.

[Genes]
- 121478795: calmodulin-1 [K02183]
- CALML4 (121485632): calmodulin-like protein 4 [K02183]
- CALM3 (121485676): calmodulin-3 [K02183]
- 121485677: calmodulin-1 [K02183]
- CALM2 (121490986): calmodulin-2 [K02183]
- CALM1 (121493011): calmodulin-1 [K02183]
- 121493375: calmodulin-alpha-like [K02183]
- 121496486: calmodulin-like protein 3 [K02183]
- CALML5 (121497964): calmodulin-like protein 5 [K02183]
- CALML6 (121500599): calmodulin-like protein 6 [K02183]
- PER2 (121496731): period circadian protein 2 [K02633]
- PRKCA (121473288): protein kinase C alpha type isoform X1 [K02677; EC 2.7.11.13]
- MTNR1A (121488943): melatonin receptor type 1A [K04285]
- MTNR1B (121476202): melatonin receptor type 1B [K04286]
- PRKACB (121486651): cAMP-dependent protein kinase catalytic subunit beta isoform X1 [K04345; EC 2.7.11.11]
- PRKACA (121495416): cAMP-dependent protein kinase catalytic subunit alpha [K04345; EC 2.7.11.11]
- GNG12 (121486284): guanine nucleotide-binding protein G(I)/G(S)/G(O) subunit gamma-12 [K04347]
- GNG14 (121495892): putative guanine nucleotide-binding protein G(I)/G(S)/G(O) subunit gamma-14 [K04347]
- MAPK1 (121475510): mitogen-activated protein kinase 1 [K04371; EC 2.7.11.24]
- MAPK3 (121486545): mitogen-activated protein kinase 3 [K04371; EC 2.7.11.24]
- FOS (121493811): proto-oncogene c-Fos [K04379]
- RPS6KA5 (121493358): ribosomal protein S6 kinase alpha-5 isoform X1 [K04445; EC 2.7.11.1]
- CAMK2G (121486819): calcium/calmodulin-dependent protein kinase type II subunit gamma isoform X1 [K04515; EC 2.7.11.17]
- CAMK2A (121487187): calcium/calmodulin-dependent protein kinase type II subunit alpha isoform X1 [K04515; EC 2.7.11.17]
- CAMK2B (121489104): calcium/calmodulin-dependent protein kinase type II subunit beta isoform X1 [K04515; EC 2.7.11.17]
- CAMK2D (121493044): calcium/calmodulin-dependent protein kinase type II subunit delta isoform X1 [K04515; EC 2.7.11.17]
- GNAO1 (121496666): guanine nucleotide-binding protein G(o) subunit alpha isoform X1 [K04534]
- GNB1 (121499545): guanine nucleotide-binding protein G(I)/G(S)/G(T) subunit beta-1 [K04536]
- GNB2 (121486810): guanine nucleotide-binding protein G(I)/G(S)/G(T) subunit beta-2 [K04537]
- GNB4 (121477336): guanine nucleotide-binding protein subunit beta-4 [K04538]
- GNB5 (121485344): guanine nucleotide-binding protein subunit beta-5 [K04539]
- GNG3 (121501542): guanine nucleotide-binding protein G(I)/G(S)/G(O) subunit gamma-3 [K04540]
- GNG4 (121486114): guanine nucleotide-binding protein G(I)/G(S)/G(O) subunit gamma-4 [K04541]
- GNG5 (121488211): guanine nucleotide-binding protein G(I)/G(S)/G(O) subunit gamma-5 [K04542]
- 121495222: guanine nucleotide-binding protein G(I)/G(S)/G(O) subunit gamma-5-like [K04542]
- GNG7 (121495300): guanine nucleotide-binding protein G(I)/G(S)/G(O) subunit gamma-7 [K04543]
- GNG8 (121485331): guanine nucleotide-binding protein G(I)/G(S)/G(O) subunit gamma-8 [K04544]
- 121494658: LOW QUALITY PROTEIN: guanine nucleotide-binding protein G(I)/G(S)/G(O) subunit gamma-10-like [K04545]
- GNG10 (121494721): guanine nucleotide-binding protein G(I)/G(S)/G(O) subunit gamma-10 [K04545]
- GNG11 (121475018): guanine nucleotide-binding protein G(I)/G(S)/G(O) subunit gamma-11 [K04546]
- GNG13 (121488182): guanine nucleotide-binding protein G(I)/G(S)/G(O) subunit gamma-13 isoform X1 [K04547]
- GNGT1 (121475019): guanine nucleotide-binding protein G(T) subunit gamma-T1 [K04548]
- GNGT2 (121473395): guanine nucleotide-binding protein G(I)/G(S)/G(O) subunit gamma-T2 [K04549]
- ADCYAP1R1 (121474817): pituitary adenylate cyclase-activating polypeptide type I receptor [K04587]
- GNAI1 (121471255): guanine nucleotide-binding protein G(i) subunit alpha-1 [K04630]
- GNAI3 (121487463): guanine nucleotide-binding protein G(i) subunit alpha-3 [K04630]
- GNAI2 (121495419): guanine nucleotide-binding protein G(i) subunit alpha-2 [K04630]
- 121477898: guanine nucleotide-binding protein G(s) subunit alpha isoform X1 [K04632]
- 121477899: neuroendocrine secretory protein 55 [K04632]
- GNAQ (121484745): guanine nucleotide-binding protein G(q) subunit alpha [K04634]
- CACNA1C (121479835): voltage-dependent L-type calcium channel subunit alpha-1C isoform X1 [K04850]
- CACNA1D (121494863): voltage-dependent L-type calcium channel subunit alpha-1D isoform X1 [K04851]
- CACNA1G (121472791): voltage-dependent calcium channel T type alpha-1G [K04854]
- CACNA1H (121486675): voltage-dependent calcium channel T type alpha-1H [K04855]
- CACNA1I (121491727): voltage-dependent calcium channel T type alpha-1I [K04856]
- ITPR1 (121495032): inositol 1,4,5-trisphosphate receptor type 1 isoform X1 [K04958]
- ITPR3 (121479576): inositol 1,4,5-trisphosphate receptor type 3 isoform X1 [K04960]
- RYR1 (121483797): LOW QUALITY PROTEIN: ryanodine receptor 1 [K04961]
- RYR2 (121486536): ryanodine receptor 2 isoform X1 [K04962]
- RYR3 (121484398): ryanodine receptor 3 isoform X1 [K04963]
- KCNJ5 (121500753): G protein-activated inward rectifier potassium channel 4 [K04999]
- KCNJ6 (121479530): G protein-activated inward rectifier potassium channel 2 isoform X1 [K05000]
- KCNJ9 (121501489): G protein-activated inward rectifier potassium channel 3 [K05002]
- GRIA1 (121488075): glutamate receptor 1 isoform X1 [K05197]
- GRIA2 (121480895): glutamate receptor 2 isoform X1 [K05198]
- GRIA3 (121482829): glutamate receptor 3 isoform X1 [K05199]
- GRIA4 (121499629): glutamate receptor 4 isoform X1 [K05200]
- GRIN1 (121473250): glutamate receptor ionotropic, NMDA 1 isoform X1 [K05208]
- GRIN2A (121488229): glutamate receptor ionotropic, NMDA 2A [K05209]
- GRIN2B (121479649): glutamate receptor ionotropic, NMDA 2B [K05210]
- GRIN2C (121472747): glutamate receptor ionotropic, NMDA 2C isoform X1 [K05211]
- GRIN2D (121481281): glutamate receptor ionotropic, NMDA 2D [K05212]
- ADCYAP1 (121500389): pituitary adenylate cyclase-activating polypeptide [K05262]
- PLCB3 (121472045): 1-phosphatidylinositol 4,5-bisphosphate phosphodiesterase beta-3 [K05858; EC 3.1.4.11]
- PLCB2 (121476506): 1-phosphatidylinositol 4,5-bisphosphate phosphodiesterase beta-2 isoform X1 [K05858; EC 3.1.4.11]
- PLCB1 (121477755): 1-phosphatidylinositol 4,5-bisphosphate phosphodiesterase beta-1 isoform X1 [K05858; EC 3.1.4.11]
- PLCB4 (121478236): 1-phosphatidylinositol 4,5-bisphosphate phosphodiesterase beta-4 isoform X1 [K05858; EC 3.1.4.11]
- CREB1 (121480493): cyclic AMP-responsive element-binding protein 1 isoform X1 [K05870]
- PRKG1 (121475369): cGMP-dependent protein kinase 1 isoform X1 [K07376; EC 2.7.11.12]
- GNB3 (121479877): guanine nucleotide-binding protein G(I)/G(S)/G(T) subunit beta-3 isoform X1 [K07825]
- GNG2 (121493701): guanine nucleotide-binding protein G(I)/G(S)/G(O) subunit gamma-2 [K07826]
- RASD1 (121500602): RAS, dexamethasone-induced Ras-related protein 1 [K07843]
- ADCY1 (121490100): adenylate cyclase type 1 [K08041; EC 4.6.1.1]
- 121492610: LOW QUALITY PROTEIN: adenylate cyclase type 1-like [K08041; EC 4.6.1.1]
- ADCY2 (121477531): adenylate cyclase type 2 [K08042; EC 4.6.1.1]
- ADCY3 (121491160): adenylate cyclase type 3 [K08043; EC 4.6.1.1]
- ADCY4 (121493259): adenylate cyclase type 4 isoform X1 [K08044; EC 4.6.1.1]
- ADCY5 (121501047): adenylate cyclase type 5 isoform X1 [K08045; EC 4.6.1.1]
- ADCY6 (121479760): adenylate cyclase type 6 isoform X1 [K08046; EC 4.6.1.1]
- ADCY7 (121497930): adenylate cyclase type 7 isoform X1 [K08047; EC 4.6.1.1]
- ADCY8 (121498514): adenylate cyclase type 8 isoform X1 [K08048; EC 4.6.1.1]
- ADCY9 (121486234): adenylate cyclase type 9 [K08049; EC 4.6.1.1]
- 121474318: adenylate cyclase type 10-like isoform X1 [K11265; EC 4.6.1.1]
- ADCY10 (121495778): adenylate cyclase type 10 isoform X1 [K11265; EC 4.6.1.1]
- GUCY1A1 (121481102): guanylate cyclase soluble subunit alpha-1 [K12318; EC 4.6.1.2]
- GUCY1A2 (121499617): guanylate cyclase soluble subunit alpha-2 [K12318; EC 4.6.1.2]
- 121476933: guanylate cyclase soluble subunit beta-2-like [K12319; EC 4.6.1.2]
- GUCY1B1 (121481575): guanylate cyclase soluble subunit beta-1 [K12319; EC 4.6.1.2]
- NOS1 (121475796): nitric oxide synthase, brain isoform X1 [K13240; EC 1.14.13.39]
- NOS1AP (121471526): carboxyl-terminal PDZ ligand of neuronal nitric oxide synthase protein [K16513]
- PRKG2 (121493652): cGMP-dependent protein kinase 2 isoform X1 [K19477; EC 2.7.11.12]
- PRKCB (121487652): protein kinase C beta type isoform X1 [K19662; EC 2.7.11.13]
- PRKCG (121480810): protein kinase C gamma type [K19663; EC 2.7.11.13]
- PER1 (121500145): period circadian protein 1 [K21944]
- PER3 (121499731): period circadian protein 3 [K21945]

Name of this pathway: Circadian entrainment - Vulpes lagopus (Arctic fox)
KEGG pathway vlg04713
Class: Organismal Systems > Environmental adaptation

Circadian entrainment is a fundamental property by which the period of the internal biological clock is entrained by recurring exogenous signals, such that the organism's endocrine and behavioral rhythms are synchronized to environmental cues. In mammals, a master clock is located in the suprachiasmatic nuclei (SCN) of the hypothalamus and may synchronize circadian oscillators in peripheral tissues. Light signal is the dominant synchronizer for master SCN clock. Downstream from the retina, glutamate and PACAP are released and trigger the activation of signal transduction cascades, including CamKII and nNOS activity, cAMP- and cGMP-dependent protein kinases, and mitogen-activated protein kinase (MAPK). Of non-photic entrainment, important phase shifting capabilities have been found for melatonin, which inhibits light-induced phase shifts through inhibition of adenylate cyclase (AC). Multiple entrainment pathways converge into CREB regulation. In turn, phosphorylated CREB activates clock gene expression.
